# Cell cycle organisation > organellar DNA replication > DNA recombination > recombination mediator (RAD52)

Organism: Spirodela polyrhiza
Source: MapMan bin assignment (PLAZA 5.0)

Genes assigned to this bin (2):
- Spipo13G0018500
- Spipo13G0041800

Identifier: 13.5.7.2
Parent bin: Cell cycle organisation > organellar DNA replication > DNA recombination
